# Glycolysis / Gluconeogenesis - Treponema phagedenis
KEGG pathway tphg00010
Organism: Treponema phagedenis (Prokaryotes > Bacteria > Spirochaetota > Treponema)
Derived from the reference map by orthology, which does not show that the pathway is active here.
Class: Metabolism > Carbohydrate metabolism

[Glycolysis (Embden-Meyerhof pathway), glucose => pyruvate (module M00001, complete in this genome)]
1) alpha-D-Glucose => alpha-D-Glucose 6-phosphate. ATP + alpha-D-Glucose <=> ADP + alpha-D-Glucose 6-phosphate (R01786, EC 2.7.1.1). Catalysed by hexokinase: FUT81_00670.
2) alpha-D-Glucose 6-phosphate <=> D-Fructose 6-phosphate (R13199, EC 5.3.1.9). Catalysed by glucose-6-phosphate isomerase: FUT81_13840.
3) D-Fructose 6-phosphate => D-Fructose 1,6-bisphosphate. ATP + D-Fructose 6-phosphate <=> ADP + D-Fructose 1,6-bisphosphate (R00756, EC 2.7.1.11). Catalysed by 6-phosphofructokinase 1: FUT81_05415; ATP-dependent phosphofructokinase / diphosphate-dependent phosphofructokinase: FUT81_01185.
4) D-Fructose 1,6-bisphosphate <=> Glycerone phosphate + D-Glyceraldehyde 3-phosphate (R01068, EC 4.1.2.13). Catalysed by fructose-bisphosphate aldolase, class II: FUT81_01780, FUT81_04230.
5) Glycerone phosphate <=> D-Glyceraldehyde 3-phosphate. D-Glyceraldehyde 3-phosphate <=> Glycerone phosphate (R01015, EC 5.3.1.1). Catalysed by triosephosphate isomerase (TIM): FUT81_11365.
6) D-Glyceraldehyde 3-phosphate <=> 3-Phospho-D-glyceroyl phosphate. D-Glyceraldehyde 3-phosphate + Orthophosphate + NAD+ <=> 3-Phospho-D-glyceroyl phosphate + NADH + H+ (R01061, EC 1.2.1.12). Catalysed by glyceraldehyde 3-phosphate dehydrogenase (phosphorylating): gap (FUT81_10050).
7) 3-Phospho-D-glyceroyl phosphate <=> 3-Phospho-D-glycerate. ATP + 3-Phospho-D-glycerate <=> ADP + 3-Phospho-D-glyceroyl phosphate (R01512, EC 2.7.2.3). Catalysed by phosphoglycerate kinase: FUT81_11360.
8) 3-Phospho-D-glycerate <=> 2-Phospho-D-glycerate. 2-Phospho-D-glycerate <=> 3-Phospho-D-glycerate (R01518, EC 5.4.2.11). Catalysed by 2,3-bisphosphoglycerate-dependent phosphoglycerate mutase: gpmA (FUT81_11380), FUT81_13155.
9) 2-Phospho-D-glycerate <=> Phosphoenolpyruvate. 2-Phospho-D-glycerate <=> Phosphoenolpyruvate + H2O (R00658, EC 4.2.1.11). Catalysed by enolase 1/2/3: eno (FUT81_00830).
10) Phosphoenolpyruvate => Pyruvate. ATP + Pyruvate <=> ADP + Phosphoenolpyruvate (R00200, EC 2.7.1.40). Catalysed by pyruvate kinase: pyk (FUT81_11155).

[Gluconeogenesis, oxaloacetate => fructose-6P (module M00003, partly present)]
1) Oxaloacetate => Phosphoenolpyruvate. GTP + Oxaloacetate <=> GDP + Phosphoenolpyruvate + CO2 (R00431, EC 4.1.1.32). Catalysed by phosphoenolpyruvate carboxykinase (GTP): FUT81_13770. Alternatively: ITP + Oxaloacetate <=> IDP + Phosphoenolpyruvate + CO2 (R00726, EC 4.1.1.32). Catalysed by phosphoenolpyruvate carboxykinase (GTP): FUT81_13770.
2) Phosphoenolpyruvate <=> 2-Phospho-D-glycerate. Reaction R00658 (eno), as in step 9 of module M00001.
3) 2-Phospho-D-glycerate <=> 3-Phospho-D-glycerate. Reaction R01518 (gpmA, FUT81_13155), as in step 8 of module M00001.
4) 3-Phospho-D-glycerate <=> 3-Phospho-D-glyceroyl phosphate. Reaction R01512 (FUT81_11360), as in step 7 of module M00001.
5) 3-Phospho-D-glyceroyl phosphate <=> D-Glyceraldehyde 3-phosphate. Reaction R01061 (gap), as in step 6 of module M00001.
6) D-Glyceraldehyde 3-phosphate <=> Glycerone phosphate. Reaction R01015 (FUT81_11365), as in step 5 of module M00001.
7) Glycerone phosphate + D-Glyceraldehyde 3-phosphate <=> D-Fructose 1,6-bisphosphate. Reaction R01068 (FUT81_01780, FUT81_04230), as in step 4 of module M00001.
8) D-Fructose 1,6-bisphosphate => D-Fructose 6-phosphate. Reaction R00762. No gene is listed for this step.

[Further reactions]
* Pyruvate <=> Acetyl-CoA. 2 Reduced ferredoxin + Acetyl-CoA + CO2 + 2 H+ <=> 2 Oxidized ferredoxin + Pyruvate + CoA (R01196, EC 1.2.7.1). Catalysed by pyruvate-ferredoxin/flavodoxin oxidoreductase: nifJ (FUT81_05565), nifJ (FUT81_09695).
* alpha-D-Glucose <=> beta-D-Glucose (R01602, EC 5.1.3.3). Catalysed by aldose 1-epimerase: FUT81_00145.
* beta-D-Glucose => beta-D-Glucose 6-phosphate. ATP + beta-D-Glucose <=> ADP + beta-D-Glucose 6-phosphate (R01600, EC 2.7.1.1). Catalysed by hexokinase: FUT81_00670.
* alpha-D-Glucose 6-phosphate <=> beta-D-Glucose 6-phosphate (R02739, EC 5.3.1.9). Catalysed by glucose-6-phosphate isomerase: FUT81_13840.
* alpha-D-Glucose 6-phosphate <=> beta-D-Fructose 6-phosphate (R02740, EC 5.3.1.9). Catalysed by glucose-6-phosphate isomerase: FUT81_13840.
* D-Fructose 6-phosphate <=> D-Fructose 1,6-bisphosphate. Diphosphate + D-Fructose 6-phosphate <=> Orthophosphate + D-Fructose 1,6-bisphosphate (R00764, EC 2.7.1.90). Catalysed by diphosphate-dependent phosphofructokinase: FUT81_10830; ATP-dependent phosphofructokinase / diphosphate-dependent phosphofructokinase: FUT81_01185.
* Pyruvate <=> Phosphoenolpyruvate. ATP + Pyruvate + Orthophosphate <=> AMP + Phosphoenolpyruvate + Diphosphate (R00206, EC 2.7.9.1). Catalysed by pyruvate, orthophosphate dikinase: FUT81_07585, FUT81_08760.
* Acetaldehyde <=> Acetate. Acetaldehyde + NAD+ + H2O <=> Acetate + NADH + H+ (R00710, EC 1.2.1.3). Catalysed by aldehyde dehydrogenase (NAD+): FUT81_01075.
* Ethanol <=> Acetaldehyde. Ethanol + NAD+ <=> Acetaldehyde + NADH + H+ (R00754, EC 1.1.1.1). Catalysed by acetaldehyde dehydrogenase / alcohol dehydrogenase: adhE (FUT81_00280).
* D-Glucose 1-phosphate <=> alpha-D-Glucose 6-phosphate (R00959, EC 5.4.2.2). Catalysed by phosphoglucomutase: FUT81_01730, FUT81_06620.
* Salicin 6-phosphate => beta-D-Glucose 6-phosphate. Salicin 6-phosphate + H2O <=> Salicyl alcohol + beta-D-Glucose 6-phosphate (R05134, EC 3.2.1.86). Catalysed by 6-phospho-beta-glucosidase: FUT81_06355.
* Arbutin 6-phosphate => beta-D-Glucose 6-phosphate. Arbutin 6-phosphate + H2O <=> Hydroquinone + beta-D-Glucose 6-phosphate (R05133, EC 3.2.1.86). Catalysed by 6-phospho-beta-glucosidase: FUT81_06355.

[Modules complete in this genome]
* Glycolysis, core module involving three-carbon compounds (M00002)
* Glycolysis (Embden-Meyerhof pathway), glucose => pyruvate (M00001)
* Pyruvate oxidation, pyruvate => acetyl-CoA (M00307)
